Organism: Erigeron canadensis
Source: MapMan bin assignment (PLAZA 5.0)

Genes assigned to this bin (5):
ECA233G3057, ECA233G4662, ECA234G0623, ECA240G2117, ECA246G0929

MapMan bin: Protein homeostasis > autophagy > phagophore expansion > ATG8-binding cargo receptor activities > cargo receptor protein (PUX7/8/9/13)
Identifier: 19.3.3.1.4
Parent bin: Protein homeostasis > autophagy > phagophore expansion > ATG8-binding cargo receptor activities
